Subunit: ATAD2
Organism: Homo sapiens

Predicted complexes listed under this subunit:
1. ATAD2, PATZ1 [hu.MAP3]
2. ZNF121, ATAD2, PATZ1 [hu.MAP3]